Carbohydrate-active enzymes of one genome, by CAZy family (locus or protein name [GenBank protein]).
Glycoside Hydrolases (GH) in 42 proteins; GlycosylTransferases (GT) in 37 proteins; Carbohydrate Esterases (CE) in 3 proteins; Carbohydrate-Binding Modules (CBM) in 9 proteins

GH1
  HAVUBB012M6_HALVEI_VUBB012M6_03189 (BglB) [CAN6156341.1]
  HAVUBB012M6_HALVEI_VUBB012M6_04048 (BglC) [CAN6157190.1]
  HAVUBB012M6_HALVEI_VUBB012M6_00642 (GmuD) [CAN6147879.1]
  HAVUBB012M6_HALVEI_VUBB012M6_04222 (BglA) [CAN6157363.1]
GH2
  HAVUBB012M6_HALVEI_VUBB012M6_01706 (LacZ) [CAN6153969.1]
GH3
  HAVUBB012M6_HALVEI_VUBB012M6_02338 (NagZ) [CAN6155300.1]
  HAVUBB012M6_HALVEI_VUBB012M6_03182 [CAN6156334.1]
GH4
  HAVUBB012M6_HALVEI_VUBB012M6_00281 (ChbF) [CAN6145155.1]
  HAVUBB012M6_HALVEI_VUBB012M6_03668 (Lich_2) [CAN6156819.1]
  HAVUBB012M6_HALVEI_VUBB012M6_00088 (Lich_1) [CAN6143622.1]
GH8
  HAVUBB012M6_HALVEI_VUBB012M6_00242 (BcsZ) [CAN6144849.1]
  HAVUBB012M6_HALVEI_VUBB012M6_01163 (CelY) [CAN6151818.1]
GH13
  HAVUBB012M6_HALVEI_VUBB012M6_02041 (AmyA) [CAN6154722.1]
  HAVUBB012M6_HALVEI_VUBB012M6_04165 (TreC) [CAN6157306.1]
GH19
  HAVUBB012M6_HALVEI_VUBB012M6_02728 [CAN6155889.1]
GH20
  HAVUBB012M6_HALVEI_VUBB012M6_01617 (ChB) [CAN6153784.1]
GH23
  HAVUBB012M6_HALVEI_VUBB012M6_03961 (SlT) [CAN6157103.1]
  HAVUBB012M6_HALVEI_VUBB012M6_01536 (Emta_1) [CAN6153636.1]
  HAVUBB012M6_HALVEI_VUBB012M6_00821 (MltC) [CAN6149180.1]
  HAVUBB012M6_HALVEI_VUBB012M6_02374 (Mltf_1) [CAN6155372.1]
  HAVUBB012M6_HALVEI_VUBB012M6_03709 (Mltf_2) [CAN6156859.1]
  HAVUBB012M6_HALVEI_VUBB012M6_02395 (Emta_2) [CAN6155408.1]
GH23+CBM50+CBM50
  HAVUBB012M6_HALVEI_VUBB012M6_01281 (MltD) [CAN6152603.1]
GH31
  HAVUBB012M6_HALVEI_VUBB012M6_03179 [CAN6156331.1]
  HAVUBB012M6_HALVEI_VUBB012M6_00293 (YicI) [CAN6145244.1]
GH32
  HAVUBB012M6_HALVEI_VUBB012M6_02201 (SacA) [CAN6155034.1]
GH43
  HAVUBB012M6_HALVEI_VUBB012M6_03835 [CAN6156982.1]
GH73
  HAVUBB012M6_HALVEI_VUBB012M6_02986 (FlgJ) [CAN6156144.1]
  HAVUBB012M6_HALVEI_VUBB012M6_03677 [CAN6156828.1]
GH77
  HAVUBB012M6_HALVEI_VUBB012M6_00138 (MalQ) [CAN6144018.1]
GH102
  HAVUBB012M6_HALVEI_VUBB012M6_03764 (MltA) [CAN6156914.1]
GH103
  HAVUBB012M6_HALVEI_VUBB012M6_01212 (MltB) [CAN6152187.1]
GH104
  HAVUBB012M6_HALVEI_VUBB012M6_02611 [CAN6155772.1]
GH105
  HAVUBB012M6_HALVEI_VUBB012M6_03544 (YesR) [CAN6156695.1]
GH127
  HAVUBB012M6_HALVEI_VUBB012M6_02700 (Hypba1) [CAN6155861.1]
GH186
  HAVUBB012M6_HALVEI_VUBB012M6_01756 (MdoG) [CAN6154083.1]
GHnc
  HAVUBB012M6_HALVEI_VUBB012M6_02907 (MltG) [CAN6156065.1]
  HAVUBB012M6_HALVEI_VUBB012M6_01578 (RlpA) [CAN6153720.1]
GT2
  HAVUBB012M6_HALVEI_VUBB012M6_00244 (BcsA) [CAN6144865.1]
  HAVUBB012M6_HALVEI_VUBB012M6_01725 (PgaC) [CAN6154026.1]
  HAVUBB012M6_HALVEI_VUBB012M6_01159 (AcsaB) [CAN6151786.1]
  HAVUBB012M6_HALVEI_VUBB012M6_01757 (MdoH) [CAN6154085.1]
  HAVUBB012M6_HALVEI_VUBB012M6_02421 (ArnC) [CAN6155460.1]
  HAVUBB012M6_HALVEI_VUBB012M6_02954 (YfdH) [CAN6156112.1]
GT4
  HAVUBB012M6_HALVEI_VUBB012M6_03068 [CAN6156221.1]
  HAVUBB012M6_HALVEI_VUBB012M6_00503 (RfaG) [CAN6146873.1]
  HAVUBB012M6_HALVEI_VUBB012M6_03072 [CAN6156225.1]
GT5
  HAVUBB012M6_HALVEI_VUBB012M6_00142 (GlgA) [CAN6144050.1]
GT8
  HAVUBB012M6_HALVEI_VUBB012M6_00505 (GspA) [CAN6146889.1]
GT9
  HAVUBB012M6_HALVEI_VUBB012M6_00508 [CAN6146913.1]
  HAVUBB012M6_HALVEI_VUBB012M6_00502 (RfaQ) [CAN6146865.1]
  HAVUBB012M6_HALVEI_VUBB012M6_00510 (RfaC) [CAN6146929.1]
  HAVUBB012M6_HALVEI_VUBB012M6_00511 (RfaF) [CAN6146937.1]
GT19
  HAVUBB012M6_HALVEI_VUBB012M6_03730 (LpxB) [CAN6156880.1]
GT25
  HAVUBB012M6_HALVEI_VUBB012M6_03074 [CAN6156227.1]
GT26
  HAVUBB012M6_HALVEI_VUBB012M6_00607 (WecG) [CAN6147641.1]
GT28
  HAVUBB012M6_HALVEI_VUBB012M6_03855 (MurG) [CAN6157002.1]
GT30
  HAVUBB012M6_HALVEI_VUBB012M6_00500 (WaaA) [CAN6146849.1]
GT35
  HAVUBB012M6_HALVEI_VUBB012M6_00143 (Malp_2) [CAN6144058.1]
  HAVUBB012M6_HALVEI_VUBB012M6_00137 (Malp_1) [CAN6144010.1]
GT51
  HAVUBB012M6_HALVEI_VUBB012M6_00110 (MrcA) [CAN6143798.1]
  HAVUBB012M6_HALVEI_VUBB012M6_03976 (MtgA) [CAN6157118.1]
  HAVUBB012M6_HALVEI_VUBB012M6_01649 (SdhB) [CAN6153849.1]
  HAVUBB012M6_HALVEI_VUBB012M6_03792 (MrcB) [CAN6156939.1]
  HAVUBB012M6_HALVEI_VUBB012M6_01318 (PbpC) [CAN6152850.1]
GT56
  HAVUBB012M6_HALVEI_VUBB012M6_00605 (WecF) [CAN6147625.1]
GT73
  HAVUBB012M6_HALVEI_VUBB012M6_00507 [CAN6146905.1]
GT83
  HAVUBB012M6_HALVEI_VUBB012M6_02424 (ArnT) [CAN6155466.1]
GT119
  HAVUBB012M6_HALVEI_VUBB012M6_01579 (MrdB) [CAN6153722.1]
  HAVUBB012M6_HALVEI_VUBB012M6_03856 (FtsW) [CAN6157003.1]
GT120
  HAVUBB012M6_HALVEI_VUBB012M6_00606 (WzyE) [CAN6147633.1]
GT121
  HAVUBB012M6_HALVEI_VUBB012M6_00509 [CAN6146921.1]
GTnc
  HAVUBB012M6_HALVEI_VUBB012M6_00328 [CAN6145526.1]
GTnc+GT25
  HAVUBB012M6_HALVEI_VUBB012M6_00331 [CAN6145551.1]
CE4+GH153
  HAVUBB012M6_HALVEI_VUBB012M6_01726 (PgaB) [CAN6154029.1]
CE9
  HAVUBB012M6_HALVEI_VUBB012M6_01611 (NagA) [CAN6153772.1]
CE11
  HAVUBB012M6_HALVEI_VUBB012M6_03849 (LpxC) [CAN6156996.1]
CBM34+GH13
  HAVUBB012M6_HALVEI_VUBB012M6_03618 (MalZ) [CAN6156769.1]
CBM48+GH13
  HAVUBB012M6_HALVEI_VUBB012M6_00139 (GlgB) [CAN6144026.1]
  HAVUBB012M6_HALVEI_VUBB012M6_00140 (GlgX) [CAN6144034.1]
CBM50
  HAVUBB012M6_HALVEI_VUBB012M6_01207 (NlpD) [CAN6152152.1]
  HAVUBB012M6_HALVEI_VUBB012M6_02593 (KbP) [CAN6155754.1]
  HAVUBB012M6_HALVEI_VUBB012M6_02258 (MepM) [CAN6155144.1]
CBM50+CBM50
  HAVUBB012M6_HALVEI_VUBB012M6_00910 [CAN6149859.1]
CBM96
  HAVUBB012M6_HALVEI_VUBB012M6_02861 [CAN6156019.1]

Together, these records describe Hafnia alvei VUB-B012 M6.